Methionine Metabolism in Chitinophaga niabensis DSM 24787
Subsystem of EMBL GEMs Chitinophaga niabensis DSM 24787, a genome-scale metabolic model of Chitinophaga niabensis DSM 24787. It holds 19 reactions and 15 genes.
The model file names no subsystems; reactions are grouped by the subsystem or pathway that their identifiers have in BiGG, VMH, KEGG or MetaCyc, so a group may be only a fragment of its pathway.

1. Homoserine O trans acetylase, EC 2.3.1.31
   Acetyl-CoA + L-Homoserine ⇌ Coenzyme A + O Acetyl L homoserine  (cytosol)
   Genes: WP_074238122.1 or WP_074238675.1

2. O acetylhomoserine  thiol  lyase, EC 2.5.1.49
   Hydrogen sulfide + O Acetyl L homoserine → Acetate + H+ + L-Homocysteine  (cytosol)
   Genes: WP_074238122.1 or WP_074241860.1

3. Adenosylhomocysteinase, EC 3.3.1.1
   S-Adenosyl-L-homocysteine + H2O ⇌ Adenosine + L-Homocysteine  (cytosol)
   Genes: WP_074243051.1

4. Cystathionine beta synthase, EC 4.2.1.22
   L-Homocysteine + L-Serine → L-Cystathionine + H2O  (cytosol)
   Genes: WP_074240495.1

5. Cystathionine g lyase, EC 4.4.1.1
   L-Cystathionine + H2O → 2-Oxobutanoate + L-Cysteine + Ammonium  (cytosol)
   Genes: WP_074241860.1

6. Metb1, EC 2.5.1.48
   L-Cysteine + O Acetyl L homoserine → Acetate + L-Cystathionine + H+  (cytosol)
   Genes: WP_074241860.1 or WP_074242033.1

7. O-succinylhomoserine lyase (L-cysteine), EC 2.5.1.48
   L-Cysteine + O-Succinyl-L-homoserine → L-Cystathionine + H+ + Succinate  (cytosol)
   Genes: WP_074238122.1 or WP_074241860.1 or WP_074242033.1 or (WP_074238673.1 and WP_074241860.1)

8. Methionine synthase, EC 2.1.1.13
   5-Methyltetrahydrofolate + L-Homocysteine → H+ + L-Methionine + 5,6,7,8-Tetrahydrofolate  (cytosol)
   Genes: WP_074243098.1

9. Methionine adenosyltransferase, EC 2.5.1.6
   ATP + H2O + L-Methionine → S-Adenosyl-L-methionine + Phosphate + Diphosphate  (cytosol)
   Genes: WP_074238705.1

10. Cytosine 5 methyltransferase, EC 2.1.1.37
   S-Adenosyl-L-methionine + Cytosine ⇌ S-Adenosyl-L-homocysteine + H+ + 5-Methylcytosine  (cytosol)

11. Methionine g lyase, EC 4.4.1.11
   H2O + L-Methionine → 2-Oxobutanoate + Ammonium + Methanethiol  (cytosol)
   Genes: WP_074238673.1

12. Methionine oxidation (spontaneous)
   Hydrogen peroxide + L-Methionine → H2O + L-Methionine Sulfoxide  (cytosol)
   Genes: none (spontaneous)

13. L-methionine-S-oxide reductase, EC 1.8.4.14
   L-Methionine Sulfoxide + Reduced thioredoxin → H2O + L-Methionine + Oxidized thioredoxin  (cytosol)
   Genes: WP_074239294.1 or (WP_074237384.1 and WP_074239294.1) or (WP_074238156.1 and WP_074239294.1) or (WP_074239294.1 and WP_074240481.1) or (WP_074239294.1 and WP_074242975.1)

14. Methionine oxidation 2 (spontaneous)
   Hydrogen peroxide + L-Methionine → H2O + L-methionine-R-sulfoxide  (cytosol)
   Genes: none (spontaneous)

15. L-methionine-R-sulfoxide reductase, EC 1.8.4.14
   L-methionine-R-sulfoxide + Reduced thioredoxin → H2O + L-Methionine + Oxidized thioredoxin  (cytosol)
   Genes: WP_074239294.1 or (WP_074237384.1 and WP_084185892.1) or (WP_074238156.1 and WP_084185892.1) or (WP_074240481.1 and WP_084185892.1) or (WP_074242975.1 and WP_084185892.1)

16. METS, EC 2.1.1.13
   5-Methyltetrahydrofolate + L-Homocysteine → L-Methionine + 5,6,7,8-Tetrahydrofolate  (cytosol)
   Genes: WP_074243098.1

17. Homoserine O-succinyltransferase, EC 2.3.1.46
   L-Homoserine + Succinyl-CoA → Coenzyme A + O-Succinyl-L-homoserine  (cytosol)

18. O-succinylhomoserine lyase (H2S), EC 2.5.1.48
   Hydrogen sulfide + O-Succinyl-L-homoserine → H+ + L-Homocysteine + Succinate  (cytosol)
   Genes: WP_074238122.1 or WP_074241860.1 or WP_074242033.1

19. O succinylhomoserine lyase  elimination   reversible, EC 4.2.99.9
   H2O + O-Succinyl-L-homoserine → 2-Oxobutanoate + H+ + Ammonium + Succinate  (cytosol)
   Genes: WP_074241860.1 or WP_074242033.1 or (WP_074238673.1 and WP_074241860.1)

Genes: WP_074243051.1, WP_074238122.1, WP_074241860.1, WP_074240495.1, WP_074238675.1, WP_074238705.1, WP_074242033.1, WP_074238673.1, WP_074243098.1, WP_074239294.1, WP_074237384.1, WP_074238156.1, WP_074240481.1, WP_074242975.1, WP_084185892.1